Organism: Petunia axillaris
Source: MapMan bin assignment (PLAZA 5.0) (part 3 of 3)

Transcriptional regulation, continued:
Peaxi162Scf00059g00716, Peaxi162Scf00411g00021, Peaxi162Scf01002g00120, Peaxi162Scf00361g00101, Peaxi162Scf00245g00118, Peaxi162Scf00615g00523, Peaxi162Scf00025g03315, Peaxi162Scf00190g00087, Peaxi162Scf00003g00428, Peaxi162Scf00304g00919, Peaxi162Scf00186g01113, Peaxi162Scf00190g01523, Peaxi162Scf00174g00314, Peaxi162Scf00058g02111, Peaxi162Scf00375g00812, Peaxi162Scf00253g00321, Peaxi162Scf00319g00009, Peaxi162Scf00399g00108, Peaxi162Scf00305g00129, Peaxi162Scf00170g00063, Peaxi162Scf00014g00715, Peaxi162Scf00270g00419, Peaxi162Scf01194g00140, Peaxi162Scf00152g00431, Peaxi162Scf00274g00447,
Peaxi162Scf00944g00154, Peaxi162Scf00066g02017, Peaxi162Scf00016g01215, Peaxi162Scf00390g00137, Peaxi162Scf00009g00023, Peaxi162Scf00241g01010, Peaxi162Scf02980g00004, Peaxi162Scf00075g02123, Peaxi162Scf01514g00020, Peaxi162Scf00167g00084, Peaxi162Scf01108g00332, Peaxi162Scf00799g00216, Peaxi162Scf00164g01137, Peaxi162Scf00345g00128, Peaxi162Scf00078g00024, Peaxi162Scf00244g00076, Peaxi162Scf00166g01118, Peaxi162Scf00327g00413, Peaxi162Scf00038g01110, Peaxi162Scf00074g01735, Peaxi162Scf00119g00626, Peaxi162Scf00301g00122, Peaxi162Scf00351g00108, Peaxi162Scf00111g00149, Peaxi162Scf00876g00221,
Peaxi162Scf00125g01321, Peaxi162Scf00102g01220, Peaxi162Scf00154g00124, Peaxi162Scf01363g00033, Peaxi162Scf00047g00522, Peaxi162Scf00713g00612, Peaxi162Scf00570g00051, Peaxi162Scf00015g00721, Peaxi162Scf00119g00014, Peaxi162Scf00650g00223, Peaxi162Scf00619g00912, Peaxi162Scf00314g00539, Peaxi162Scf00086g00063, Peaxi162Scf00701g00031, Peaxi162Scf00581g00039, Peaxi162Scf00789g00216, Peaxi162Scf00047g02131, Peaxi162Scf00045g01638, Peaxi162Scf00145g00167, Peaxi162Scf01306g00019, Peaxi162Scf00001g00582, Peaxi162Scf00465g00051, Peaxi162Scf00038g01640, Peaxi162Scf00047g00228, Peaxi162Scf00075g00811,
Peaxi162Scf00577g00036, Peaxi162Scf00243g00102, Peaxi162Scf00648g00222, Peaxi162Scf00440g00014, Peaxi162Scf00083g00319, Peaxi162Scf00033g00415, Peaxi162Scf00426g00007, Peaxi162Scf00366g00045, Peaxi162Scf00016g01953, Peaxi162Scf00076g00531, Peaxi162Scf00316g00518, Peaxi162Scf03974g00003, Peaxi162Scf00411g00008, Peaxi162Scf00003g02037, Peaxi162Scf00389g00028, Peaxi162Scf00461g00026, Peaxi162Scf00033g01611, Peaxi162Scf00671g00061, Peaxi162Scf01327g00017, Peaxi162Scf00777g00521, Peaxi162Scf00034g00087, Peaxi162Scf00530g00071, Peaxi162Scf00245g01214, Peaxi162Scf00263g00147, Peaxi162Scf00106g00206,
Peaxi162Scf00002g00717, Peaxi162Scf00124g01724, Peaxi162Scf00008g01924, Peaxi162Scf00438g00617, Peaxi162Scf00769g00012, Peaxi162Scf00170g01335, Peaxi162Scf00879g00003, Peaxi162Scf00007g01411, Peaxi162Scf00225g00057, Peaxi162Scf00209g00515, Peaxi162Scf00593g00325, Peaxi162Scf00281g00710, Peaxi162Scf00850g00416, Peaxi162Scf00756g00212, Peaxi162Scf00013g00917, Peaxi162Scf00078g00042, Peaxi162Scf00427g00067, Peaxi162Scf00231g00427, Peaxi162Scf00188g01023, Peaxi162Scf00318g00211, Peaxi162Scf00617g00002, Peaxi162Scf01114g00013, Peaxi162Scf00390g00337, Peaxi162Scf00189g00919, Peaxi162Scf00294g01311,
Peaxi162Scf00413g00061, Peaxi162Scf00943g00310, Peaxi162Scf00574g00008, Peaxi162Scf00129g00133, Peaxi162Scf00069g00510, Peaxi162Scf00023g02534, Peaxi162Scf00024g00272, Peaxi162Scf00495g00016, Peaxi162Scf00139g00134, Peaxi162Scf00009g00422, Peaxi162Scf00171g00086, Peaxi162Scf00021g01411, Peaxi162Scf00574g00914, Peaxi162Scf00029g00142, Peaxi162Scf00096g00126, Peaxi162Scf00084g00135, Peaxi162Scf00549g10014, Peaxi162Scf00058g00236, Peaxi162Scf00238g01417, Peaxi162Scf00382g00051, Peaxi162Scf00714g00058, Peaxi162Scf00340g00812, Peaxi162Scf00408g00321, Peaxi162Scf01294g00031, Peaxi162Scf00067g01614,
Peaxi162Scf00979g00022, Peaxi162Scf01007g00210, Peaxi162Scf00235g00064, Peaxi162Scf00228g00007, Peaxi162Scf00982g00026, Peaxi162Scf00814g00013, Peaxi162Scf00848g00031, Peaxi162Scf00299g00717, Peaxi162Scf00007g01347, Peaxi162Scf00008g04011, Peaxi162Scf00017g03280, Peaxi162Scf00422g00512, Peaxi162Scf00112g00814, Peaxi162Scf00016g00324, Peaxi162Scf00309g00121, Peaxi162Scf00599g00069, Peaxi162Scf00359g00213, Peaxi162Scf00681g00412, Peaxi162Scf00216g00121, Peaxi162Scf00350g00128, Peaxi162Scf00067g02114, Peaxi162Scf00064g00423, Peaxi162Scf00373g00096, Peaxi162Scf00069g01624, Peaxi162Scf00120g00012,
Peaxi162Scf00535g00715, Peaxi162Scf00373g00510, Peaxi162Scf00519g00047, Peaxi162Scf00160g00419, Peaxi162Scf00389g00621, Peaxi162Scf01052g10014, Peaxi162Scf00087g00083, Peaxi162Scf00011g00820, Peaxi162Scf00287g01628, Peaxi162Scf00146g01325, Peaxi162Scf00038g00833, Peaxi162Scf00648g00023, Peaxi162Scf00171g00047, Peaxi162Scf00713g00619, Peaxi162Scf00374g00723, Peaxi162Scf00811g00023, Peaxi162Scf00683g00044, Peaxi162Scf00126g01131, Peaxi162Scf00134g02029, Peaxi162Scf00061g00181, Peaxi162Scf00643g00648, Peaxi162Scf00102g01420, Peaxi162Scf00711g00212, Peaxi162Scf00039g00233, Peaxi162Scf00032g00917,
Peaxi162Scf00166g00065, Peaxi162Scf00167g00082, Peaxi162Scf00337g00051, Peaxi162Scf00538g00047, Peaxi162Scf00658g00627, Peaxi162Scf00005g00506, Peaxi162Scf00199g00612, Peaxi162Scf01012g00240, Peaxi162Scf00111g01456, Peaxi162Scf00111g00122, Peaxi162Scf00546g00118, Peaxi162Scf00526g00042, Peaxi162Scf00050g00512, Peaxi162Scf00071g00541, Peaxi162Scf00735g00516, Peaxi162Scf00106g00323, Peaxi162Scf00365g00043, Peaxi162Scf00390g00329, Peaxi162Scf00548g10014, Peaxi162Scf00216g00116, Peaxi162Scf00818g00528, Peaxi162Scf01194g00013, Peaxi162Scf00129g00103, Peaxi162Scf00391g00217, Peaxi162Scf00066g00191,
Peaxi162Scf00228g00224, Peaxi162Scf00983g00012, Peaxi162Scf00121g00210, Peaxi162Scf00910g00017, Peaxi162Scf00285g00011, Peaxi162Scf00495g00013, Peaxi162Scf00492g00017, Peaxi162Scf00939g00211, Peaxi162Scf00714g00331, Peaxi162Scf00004g00431, Peaxi162Scf00700g00732, Peaxi162Scf01096g00316, Peaxi162Scf00146g00719, Peaxi162Scf01514g00005, Peaxi162Scf01313g00123, Peaxi162Scf01010g00010, Peaxi162Scf00194g00005, Peaxi162Scf00056g00014, Peaxi162Scf00450g00513, Peaxi162Scf00091g00120, Peaxi162Scf00096g01849, Peaxi162Scf00611g00515, Peaxi162Scf00030g00519, Peaxi162Scf00058g00267, Peaxi162Scf00045g01332,
Peaxi162Scf00016g03251, Peaxi162Scf00404g00810, Peaxi162Scf00643g00628, Peaxi162Scf00104g00101, Peaxi162Scf00658g00051, Peaxi162Scf00955g00032, Peaxi162Scf00691g00417, Peaxi162Scf00066g02121, Peaxi162Scf00112g01217, Peaxi162Scf00503g00427, Peaxi162Scf00385g00416, Peaxi162Scf01175g00018, Peaxi162Scf00014g02915, Peaxi162Scf00092g01520, Peaxi162Scf00003g05367, Peaxi162Scf00051g00034, Peaxi162Scf00658g00110, Peaxi162Scf00618g00629, Peaxi162Scf00002g00720, Peaxi162Scf00089g00154, Peaxi162Scf00192g00043, Peaxi162Scf00156g00023, Peaxi162Scf00454g00519, Peaxi162Scf01619g00003, Peaxi162Scf00192g01414,
Peaxi162Scf00385g00620, Peaxi162Scf00688g00041, Peaxi162Scf00226g00319, Peaxi162Scf00001g04119, Peaxi162Scf00335g00067, Peaxi162Scf00012g00295, Peaxi162Scf00020g02337, Peaxi162Scf00325g00051, Peaxi162Scf00386g00922, Peaxi162Scf01132g00026, Peaxi162Scf00097g02012, Peaxi162Scf00328g00414, Peaxi162Scf00286g00531, Peaxi162Scf00003g02711, Peaxi162Scf00232g01126, Peaxi162Scf00811g00013, Peaxi162Scf00688g00335, Peaxi162Scf00543g00414, Peaxi162Scf00274g00457, Peaxi162Scf00327g00079, Peaxi162Scf00479g01010, Peaxi162Scf00108g00420, Peaxi162Scf00915g00122, Peaxi162Scf00027g00145, Peaxi162Scf00957g00330,
Peaxi162Scf00096g00412, Peaxi162Scf00624g00014, Peaxi162Scf00248g01414, Peaxi162Scf00307g00011, Peaxi162Scf00224g00021, Peaxi162Scf00000g00723, Peaxi162Scf00564g00212, Peaxi162Scf00221g00015, Peaxi162Scf00220g00025, Peaxi162Scf00102g01713, Peaxi162Scf00332g00524, Peaxi162Scf00025g02322, Peaxi162Scf00075g01418, Peaxi162Scf00152g00029, Peaxi162Scf00222g00715, Peaxi162Scf00083g01812, Peaxi162Scf00204g00167, Peaxi162Scf00589g00322, Peaxi162Scf00376g00327, Peaxi162Scf00751g00058, Peaxi162Scf00592g00446, Peaxi162Scf00267g00059, Peaxi162Scf02167g00001, Peaxi162Scf00679g00310, Peaxi162Scf00389g00071,
Peaxi162Scf00299g00545, Peaxi162Scf00007g01333, Peaxi162Scf00530g00031, Peaxi162Scf02233g00001, Peaxi162Scf00427g00048, Peaxi162Scf00008g01815, Peaxi162Scf00016g03250, Peaxi162Scf00304g01018, Peaxi162Scf00950g00058, Peaxi162Scf00845g00116, Peaxi162Scf00102g01858, Peaxi162Scf01038g00011, Peaxi162Scf00134g01213, Peaxi162Scf00021g00218, Peaxi162Scf03393g00015, Peaxi162Scf00271g00038, Peaxi162Scf00284g00719, Peaxi162Scf00922g00026, Peaxi162Scf00384g00066, Peaxi162Scf00126g00911, Peaxi162Scf01238g00224, Peaxi162Scf00732g00236, Peaxi162Scf00305g00045, Peaxi162Scf00312g00089, Peaxi162Scf01553g00012,
Peaxi162Scf00066g00145, Peaxi162Scf00334g00006, Peaxi162Scf00802g00236, Peaxi162Scf00017g03246, Peaxi162Scf00073g00224, Peaxi162Scf00548g00063, Peaxi162Scf00047g00221, Peaxi162Scf00163g00011, Peaxi162Scf00013g00059, Peaxi162Scf00291g00015, Peaxi162Scf00233g00105, Peaxi162Scf01099g00011, Peaxi162Scf00382g00043, Peaxi162Scf00081g01616, Peaxi162Scf00268g01214, Peaxi162Scf00102g00518, Peaxi162Scf00007g00141, Peaxi162Scf00557g00051, Peaxi162Scf00065g00120, Peaxi162Scf00016g02026, Peaxi162Scf00164g01128, Peaxi162Scf00074g00347, Peaxi162Scf00030g02412, Peaxi162Scf00001g00534, Peaxi162Scf00003g01722,
Peaxi162Scf00776g00326, Peaxi162Scf00047g00524, Peaxi162Scf00188g00813, Peaxi162Scf00665g00003, Peaxi162Scf00393g00042, Peaxi162Scf00006g00718, Peaxi162Scf00405g01325, Peaxi162Scf00630g00037, Peaxi162Scf00012g03212, Peaxi162Scf00270g00314, Peaxi162Scf00156g00213, Peaxi162Scf00362g00019, Peaxi162Scf00049g00076, Peaxi162Scf00120g00067, Peaxi162Scf00128g00824, Peaxi162Scf00983g00008, Peaxi162Scf00071g10117, Peaxi162Scf00404g00019, Peaxi162Scf00089g00129, Peaxi162Scf00281g00094, Peaxi162Scf00008g03610, Peaxi162Scf00003g03938, Peaxi162Scf00472g00610, Peaxi162Scf00101g00171, Peaxi162Scf00672g00010,
Peaxi162Scf00194g01039, Peaxi162Scf00330g00418, Peaxi162Scf00591g00511, Peaxi162Scf00564g00613, Peaxi162Scf00064g00056, Peaxi162Scf00040g03127, Peaxi162Scf00776g00311, Peaxi162Scf00187g00615, Peaxi162Scf01160g00124, Peaxi162Scf00714g00020, Peaxi162Scf00152g00131, Peaxi162Scf00326g00321, Peaxi162Scf00233g00069, Peaxi162Scf00504g00001, Peaxi162Scf02754g10013, Peaxi162Scf00069g01818, Peaxi162Scf00616g00627, Peaxi162Scf00524g00082, Peaxi162Scf00462g00711, Peaxi162Scf00011g00209, Peaxi162Scf00648g10013, Peaxi162Scf00620g00027, Peaxi162Scf00064g00135, Peaxi162Scf00541g00061, Peaxi162Scf00050g00101,
Peaxi162Scf00128g01627, Peaxi162Scf00054g01813, Peaxi162Scf00454g00323, Peaxi162Scf00234g00042, Peaxi162Scf00986g00227, Peaxi162Scf00007g00016, Peaxi162Scf00083g00516, Peaxi162Scf00682g00009, Peaxi162Scf00109g00139, Peaxi162Scf00158g00171, Peaxi162Scf00069g00162, Peaxi162Scf00185g00039, Peaxi162Scf00033g00121, Peaxi162Scf00724g00713, Peaxi162Scf00274g00057, Peaxi162Scf01006g00035, Peaxi162Scf01099g00015, Peaxi162Scf00003g00218, Peaxi162Scf00232g00810, Peaxi162Scf00016g00423, Peaxi162Scf00028g00415, Peaxi162Scf00740g00141, Peaxi162Scf00002g00097, Peaxi162Scf00519g00510, Peaxi162Scf00493g00013,
Peaxi162Scf01475g00015, Peaxi162Scf00201g00004, Peaxi162Scf00525g00006, Peaxi162Scf00131g10121, Peaxi162Scf01447g00005, Peaxi162Scf00382g00067, Peaxi162Scf00351g00112, Peaxi162Scf00380g00816, Peaxi162Scf00270g00915, Peaxi162Scf00030g00192, Peaxi162Scf00362g00156, Peaxi162Scf00314g01041, Peaxi162Scf00859g00037, Peaxi162Scf00715g00039, Peaxi162Scf00175g00218, Peaxi162Scf00177g00124, Peaxi162Scf00008g02315, Peaxi162Scf00213g00119, Peaxi162Scf00106g00091, Peaxi162Scf00403g00041, Peaxi162Scf00411g00026, Peaxi162Scf00066g01813, Peaxi162Scf00082g01311, Peaxi162Scf00460g00053, Peaxi162Scf00716g00029,
Peaxi162Scf00391g00432, Peaxi162Scf00000g00252, Peaxi162Scf00797g00110, Peaxi162Scf00044g00198, Peaxi162Scf00076g01010, Peaxi162Scf00102g01717, Peaxi162Scf00063g02418, Peaxi162Scf00643g00645, Peaxi162Scf00274g00839, Peaxi162Scf00330g00006, Peaxi162Scf00658g00046, Peaxi162Scf00387g00614, Peaxi162Scf00818g00530, Peaxi162Scf00525g00089, Peaxi162Scf00815g10012, Peaxi162Scf00102g01437, Peaxi162Scf00204g00217, Peaxi162Scf00299g00345, Peaxi162Scf00665g00139, Peaxi162Scf02748g00006, Peaxi162Scf00500g00115, Peaxi162Scf01434g00017, Peaxi162Scf00020g02338, Peaxi162Scf00060g00211, Peaxi162Scf01530g00011,
Peaxi162Scf00016g02736, Peaxi162Scf00259g00710, Peaxi162Scf00004g01918, Peaxi162Scf00475g00053, Peaxi162Scf01312g00016, Peaxi162Scf00377g00925, Peaxi162Scf00045g00138, Peaxi162Scf01007g00024, Peaxi162Scf00106g00017, Peaxi162Scf00024g00091, Peaxi162Scf00167g00083, Peaxi162Scf00242g01318, Peaxi162Scf00207g01146, Peaxi162Scf00620g00120, Peaxi162Scf00870g00021, Peaxi162Scf00005g00388, Peaxi162Scf00140g00812, Peaxi162Scf00263g00317, Peaxi162Scf00123g01721, Peaxi162Scf00332g00112, Peaxi162Scf00365g00310, Peaxi162Scf00274g00002, Peaxi162Scf00104g01011, Peaxi162Scf00074g00125, Peaxi162Scf00673g00034,
Peaxi162Scf00624g00067, Peaxi162Scf00993g00033, Peaxi162Scf00469g00532, Peaxi162Scf01503g00017, Peaxi162Scf01072g00311, Peaxi162Scf02233g00008, Peaxi162Scf00523g00004, Peaxi162Scf00152g00632, Peaxi162Scf00004g00092, Peaxi162Scf00042g00077, Peaxi162Scf00980g00018, Peaxi162Scf00386g00511, Peaxi162Scf00164g00126, Peaxi162Scf00560g00011, Peaxi162Scf00231g00335, Peaxi162Scf00080g00064, Peaxi162Scf00004g03921, Peaxi162Scf00004g02727, Peaxi162Scf00053g00181, Peaxi162Scf00099g00076, Peaxi162Scf00575g00016, Peaxi162Scf00763g00212, Peaxi162Scf00245g01014, Peaxi162Scf00182g00711, Peaxi162Scf00008g01918,
Peaxi162Scf00615g00064, Peaxi162Scf00548g00014, Peaxi162Scf00216g00012, Peaxi162Scf00017g02335, Peaxi162Scf00148g00161, Peaxi162Scf00490g00310, Peaxi162Scf00003g04342, Peaxi162Scf00000g00481, Peaxi162Scf00091g00074, Peaxi162Scf00919g00310, Peaxi162Scf00047g02011, Peaxi162Scf01243g00018, Peaxi162Scf00088g00125, Peaxi162Scf00057g00623, Peaxi162Scf00160g01615, Peaxi162Scf00384g00517, Peaxi162Scf00768g00031, Peaxi162Scf00020g01929, Peaxi162Scf37870g00003, Peaxi162Scf00071g00158, Peaxi162Scf00646g00012, Peaxi162Scf00139g00049, Peaxi162Scf00274g00625, Peaxi162Scf00397g00022, Peaxi162Scf01363g00034,
Peaxi162Scf01110g00011, Peaxi162Scf00588g00811, Peaxi162Scf00484g00018, Peaxi162Scf00894g00002, Peaxi162Scf00267g00138, Peaxi162Scf00074g01922, Peaxi162Scf00033g00251, Peaxi162Scf00104g00014, Peaxi162Scf01184g00142, Peaxi162Scf00420g00728, Peaxi162Scf00024g02317, Peaxi162Scf00051g00317, Peaxi162Scf00231g00061, Peaxi162Scf00102g01153, Peaxi162Scf00087g02224, Peaxi162Scf00580g00014, Peaxi162Scf00111g01322, Peaxi162Scf00104g00193, Peaxi162Scf00713g00018, Peaxi162Scf00995g00034, Peaxi162Scf00875g00111, Peaxi162Scf00059g00113, Peaxi162Scf00341g00027, Peaxi162Scf00753g00338, Peaxi162Scf00016g00151,
Peaxi162Scf00526g00820, Peaxi162Scf00021g00213, Peaxi162Scf00531g00212, Peaxi162Scf00451g00625, Peaxi162Scf00097g01013, Peaxi162Scf00026g00138, Peaxi162Scf00011g01124, Peaxi162Scf00957g00236, Peaxi162Scf00037g01815, Peaxi162Scf01530g00032, Peaxi162Scf00252g00226, Peaxi162Scf00004g03919, Peaxi162Scf00096g00154, Peaxi162Scf00038g00217, Peaxi162Scf00099g00127, Peaxi162Scf00160g01119, Peaxi162Scf16358g00003, Peaxi162Scf00082g00107, Peaxi162Scf00058g02017, Peaxi162Scf00026g00312, Peaxi162Scf00025g00051, Peaxi162Scf01132g00321, Peaxi162Scf00001g00285, Peaxi162Scf00045g01824, Peaxi162Scf00016g00712,
Peaxi162Scf00072g00229, Peaxi162Scf00803g00313, Peaxi162Scf00276g00412, Peaxi162Scf00740g00550, Peaxi162Scf03947g00009, Peaxi162Scf00647g00049, Peaxi162Scf00517g00513, Peaxi162Scf00038g01951, Peaxi162Scf00959g00126, Peaxi162Scf00273g00613, Peaxi162Scf01256g00017, Peaxi162Scf00003g02825, Peaxi162Scf00054g00211, Peaxi162Scf00391g00048, Peaxi162Scf00499g00414, Peaxi162Scf00009g00342, Peaxi162Scf00094g00045, Peaxi162Scf00078g00195, Peaxi162Scf00087g00075, Peaxi162Scf00192g00715, Peaxi162Scf00393g00052, Peaxi162Scf00345g00027, Peaxi162Scf00038g00845, Peaxi162Scf00375g00912, Peaxi162Scf00015g01036,
Peaxi162Scf00690g00052, Peaxi162Scf00831g00037, Peaxi162Scf01164g00018, Peaxi162Scf00028g00301, Peaxi162Scf00344g01114, Peaxi162Scf00126g00418, Peaxi162Scf00042g00248, Peaxi162Scf00394g00022, Peaxi162Scf00038g02140, Peaxi162Scf00158g00123, Peaxi162Scf00129g00736, Peaxi162Scf00089g01735, Peaxi162Scf01324g00011, Peaxi162Scf00129g00321, Peaxi162Scf00207g00131, Peaxi162Scf00021g00010, Peaxi162Scf00094g00210, Peaxi162Scf01780g00003, Peaxi162Scf00809g00213, Peaxi162Scf00009g00525, Peaxi162Scf00010g00283, Peaxi162Scf00284g00073, Peaxi162Scf00536g00414, Peaxi162Scf00521g00049, Peaxi162Scf00205g00721,
Peaxi162Scf00450g00124, Peaxi162Scf00461g00112, Peaxi162Scf00234g00019, Peaxi162Scf00007g01220, Peaxi162Scf00128g01541, Peaxi162Scf00025g00312, Peaxi162Scf00773g00063, Peaxi162Scf00304g00004, Peaxi162Scf00896g00014, Peaxi162Scf00260g00062, Peaxi162Scf00047g00063, Peaxi162Scf00007g01020, Peaxi162Scf00575g00618, Peaxi162Scf00165g00091, Peaxi162Scf00451g00816, Peaxi162Scf00946g00053, Peaxi162Scf00882g00021, Peaxi162Scf00041g00061, Peaxi162Scf00496g00005, Peaxi162Scf00047g02226, Peaxi162Scf00691g00048, Peaxi162Scf00946g00063, Peaxi162Scf00194g00218, Peaxi162Scf00051g01410, Peaxi162Scf00332g00746,
Peaxi162Scf00359g00815, Peaxi162Scf00286g00444, Peaxi162Scf00189g00124, Peaxi162Scf00249g00718, Peaxi162Scf00204g00057, Peaxi162Scf00228g00056, Peaxi162Scf00216g00008, Peaxi162Scf00679g00002, Peaxi162Scf00205g01217, Peaxi162Scf01626g00002, Peaxi162Scf00006g00229, Peaxi162Scf00035g00514, Peaxi162Scf00045g01537, Peaxi162Scf00420g00340, Peaxi162Scf00362g00026, Peaxi162Scf00155g00044, Peaxi162Scf00045g00011

Organelle machinery (77):
Peaxi162Scf00005g04212, Peaxi162Scf00016g00735, Peaxi162Scf00017g02228, Peaxi162Scf00020g02135, Peaxi162Scf00029g00012, Peaxi162Scf00036g00158, Peaxi162Scf00036g02012, Peaxi162Scf00038g00131, Peaxi162Scf00038g02615, Peaxi162Scf00047g00729, Peaxi162Scf00066g00222, Peaxi162Scf00069g00211, Peaxi162Scf00071g00258, Peaxi162Scf00073g01924, Peaxi162Scf00078g00114, Peaxi162Scf00082g00120, Peaxi162Scf00089g00326, Peaxi162Scf00119g01015, Peaxi162Scf00123g01728, Peaxi162Scf00154g00026, Peaxi162Scf00154g00131, Peaxi162Scf00154g00132, Peaxi162Scf00154g00133, Peaxi162Scf00154g00227, Peaxi162Scf00154g00229,
Peaxi162Scf00175g00529, Peaxi162Scf00188g00930, Peaxi162Scf00222g00059, Peaxi162Scf00245g00416, Peaxi162Scf00251g00117, Peaxi162Scf00258g00021, Peaxi162Scf00265g00210, Peaxi162Scf00267g01220, Peaxi162Scf00267g01227, Peaxi162Scf00267g01228, Peaxi162Scf00292g00042, Peaxi162Scf00300g00834, Peaxi162Scf00304g00829, Peaxi162Scf00310g00614, Peaxi162Scf00332g00125, Peaxi162Scf00335g00087, Peaxi162Scf00379g00084, Peaxi162Scf00392g00028, Peaxi162Scf00405g00171, Peaxi162Scf00408g00320, Peaxi162Scf00420g00442, Peaxi162Scf00421g00615, Peaxi162Scf00421g00711, Peaxi162Scf00427g00616, Peaxi162Scf00427g00622,
Peaxi162Scf00465g00085, Peaxi162Scf00476g00615, Peaxi162Scf00516g00423, Peaxi162Scf00527g00039, Peaxi162Scf00535g00737, Peaxi162Scf00643g00011, Peaxi162Scf00670g00346, Peaxi162Scf00694g00316, Peaxi162Scf00705g00612, Peaxi162Scf00740g00023, Peaxi162Scf00756g00002, Peaxi162Scf00756g00005, Peaxi162Scf00756g00015, Peaxi162Scf00756g00017, Peaxi162Scf00756g00018, Peaxi162Scf00764g00005, Peaxi162Scf00764g00006, Peaxi162Scf00815g00348, Peaxi162Scf00815g00359, Peaxi162Scf00840g00420, Peaxi162Scf00901g00035, Peaxi162Scf00904g00132, Peaxi162Scf00907g00024, Peaxi162Scf00921g00013, Peaxi162Scf00955g00214,
Peaxi162Scf01227g00032, Peaxi162Scf01313g00241

MapMan bin: RNA biosynthesis
Identifier: 15
Child terms with annotated genes: RNA biosynthesis > DNA-dependent RNA polymerase (Pol) complexes (38); RNA biosynthesis > RNA polymerase I-dependent transcription (30); RNA biosynthesis > RNA polymerase II-dependent transcription (178); RNA biosynthesis > RNA polymerase III-dependent transcription (27); RNA biosynthesis > transcriptional regulation (2117); RNA biosynthesis > organelle machinery (77)
